TCA cycle I (prokaryotic) in Roseitalea porphyridii
Subsystem of Roseitalea-porphyridii (paromita98/RECONSTRUCTION-OF-GENOME-SCALE-METABOLIC-MODEL), a genome-scale metabolic model of Roseitalea porphyridii. It holds 29 reactions and 8 genes.

1. (S)-malate:NAD+ oxidoreductase (rxn00248_c0), EC 1.1.1.37
   NAD + L-Malate <-> H+ + NADH + Oxaloacetate  (cytosol)
   Genes: NZ_CP036532_1_59208_60149

2. acetyl-CoA:oxaloacetate C-acetyltransferase (thioester-hydrolysing) (rxn00256_c0), EC 2.3.3.3, 2.3.3.16, 2.3.3.1, 4.1.3.7
   H2O + Acetyl-CoA + Oxaloacetate -> H+ + CoA + Citrate  (cytosol)

3. citrate hydroxymutase (rxn00973_c0), EC 4.2.1.3, 4.2.1.4
   Citrate <-> Isocitrate  (cytosol)

4. Isocitrate:NADP+ oxidoreductase (decarboxylating) (rxn00198_c0), EC 1.1.1.42
   NADP + Isocitrate -> CO2 + 2-Oxoglutarate + NADPH  (cytosol)
   Genes: NZ_CP036532_1_2137393_2138607

5. Isocitrate:NADP+ oxidoreductase (decarboxylating) (rxn01387_c0), EC 1.1.1.42
   NADP + Isocitrate <-> H+ + NADPH + Oxalosuccinate  (cytosol)
   Genes: NZ_CP036532_1_2137393_2138607

6. oxalosuccinate carboxy-lyase (2-oxoglutarate-forming) (rxn00199_c0), EC 1.1.1.42
   H+ + Oxalosuccinate -> CO2 + 2-Oxoglutarate  (cytosol)
   Genes: NZ_CP036532_1_2137393_2138607

7. Isocitrate:NADP+ oxidoreductase (rxn15278_c0), EC 1.1.1.42
   NADP + D-threo-Isocitric acid <-> H+ + NADPH + Oxalosuccinate  (cytosol)
   Genes: NZ_CP036532_1_2137393_2138607

8. Isocitrate:NADP+ oxidoreductase (rxn15279_c0), EC 1.1.1.42
   NADP + D-erythro-Isocitric acid <-> H+ + NADPH + Oxalosuccinate  (cytosol)
   Genes: NZ_CP036532_1_2137393_2138607

9. isocitrate hydro-lyase (cis-aconitate-forming) (rxn01388_c0), EC 4.2.1.3, 4.2.1.4
   Isocitrate <-> H2O + cis-Aconitate  (cytosol)

10. citrate hydro-lyase (cis-aconitate-forming) (rxn00974_c0), EC 4.2.1.3, 4.2.1.4
   Citrate <-> H2O + cis-Aconitate  (cytosol)

11. isocitrate hydro-lyase (cis-aconitate-forming) (rxn15280_c0), EC 4.2.1.3, 4.2.1.4
   D-threo-Isocitric acid <-> H2O + cis-Aconitate  (cytosol)

12. isocitrate hydro-lyase (cis-aconitate-forming) (rxn15281_c0), EC 4.2.1.3, 4.2.1.4
   D-erythro-Isocitric acid <-> H2O + cis-Aconitate  (cytosol)

13. citrate hydroxymutase (rxn15171_c0), EC 4.2.1.3, 4.2.1.4
   Citrate <-> D-threo-Isocitric acid  (cytosol)

14. Isocitrate:NADP+ oxidoreductase (decarboxylating) (rxn15022_c0), EC 1.1.1.42
   NADP + D-threo-Isocitric acid -> CO2 + 2-Oxoglutarate + NADPH  (cytosol)
   Genes: NZ_CP036532_1_2137393_2138607

15. citrate hydroxymutase (rxn15172_c0), EC 4.2.1.3, 4.2.1.4
   Citrate <-> D-erythro-Isocitric acid  (cytosol)

16. Isocitrate:NADP+ oxidoreductase (decarboxylating) (rxn15023_c0), EC 1.1.1.42
   NADP + D-erythro-Isocitric acid -> CO2 + 2-Oxoglutarate + NADPH  (cytosol)
   Genes: NZ_CP036532_1_2137393_2138607

17. (S)-Malate:oxygen oxidoreductase (rxn00264_c0), EC 1.1.5.4, 1.1.3.3
   O2 + L-Malate -> H2O2 + Oxaloacetate  (cytosol)

18. (S)-malate hydro-lyase (fumarate-forming) (rxn00799_c0), EC 4.2.1.2
   L-Malate <-> H2O + Fumarate  (cytosol)
   Genes: NZ_CP036532_1_2222464_2224083 or NZ_CP036532_1_480762_482141

19. fumarate reductase (rxn08527_c0), EC 1.3.5.1
   Fumarate + Menaquinol 8 -> Succinate + Menaquinone 8  (cytosol)
   Genes: NZ_CP036532_1_3395748_3395062 or NZ_CP036532_1_3399577_3397775

20. Succinate:CoA ligase (ADP-forming) (rxn00285_c0), EC 6.2.1.5
   ATP + CoA + Succinate <-> Phosphate + ADP + Succinyl-CoA  (cytosol)
   Genes: NZ_CP036532_1_60803_61987 and NZ_CP036532_1_62009_62893

21. fumarate reductase complex (i.e. FRD, involved in anaerobic respiration, repressed in aerobic respiration) (rxn09272_c0), EC 1.3.5.1
   Succinate + Ubiquinone-8 -> Fumarate + Ubiquinol-8  (cytosol)
   Genes: NZ_CP036532_1_3395748_3395062 or NZ_CP036532_1_3399577_3397775

22. fumarate reductase (rxn08528_c0), EC 1.3.5.1
   Fumarate + 2-Demethylmenaquinol 8 -> Succinate + 2-Demethylmenaquinone 8  (cytosol)
   Genes: NZ_CP036532_1_3395748_3395062 or NZ_CP036532_1_3399577_3397775

23. Succinic dehydrogenase (rxn09417_c0), EC 1.3.5.1
   Succinate + Ubiquinone-6 -> Fumarate + Ubiquinol-6  (cytosol)
   Genes: NZ_CP036532_1_3395748_3395062 or NZ_CP036532_1_3399577_3397775

24. succinate dehydrogenase (menaquinol 7:0 proton) (rxn13706_c0), EC 1.3.5.1
   Fumarate [cytosol] + mql7 [extracellular space] <-> Succinate [cytosol] + Menaquinone 7 [extracellular space]
   Genes: NZ_CP036532_1_3395748_3395062 or NZ_CP036532_1_3399577_3397775

25. succinate dehydrogenase (methylmenaquinol 7: 0proton) (rxn13707_c0), EC 1.3.5.1
   Fumarate [cytosol] + methymenaquinol 7 [extracellular space] -> Succinate [cytosol] + methylmenaquinone 7 [extracellular space]
   Genes: NZ_CP036532_1_3395748_3395062 or NZ_CP036532_1_3399577_3397775

26. Malate dehydrogenase (menaquinone 8 as acceptor) (rxn08901_c0), EC 1.1.5.4, 1.1.3.3
   L-Malate + Menaquinone 8 -> Oxaloacetate + Menaquinol 8  (cytosol)

27. Itaconate:CoA ligase (ADP-forming) (rxn01731_c0), EC 6.2.1.5
   H+ + ATP + CoA + Itaconate <-> Phosphate + ADP + Itaconyl-CoA  (cytosol)
   Genes: NZ_CP036532_1_60803_61987 and NZ_CP036532_1_62009_62893

28. FAD-dependent malate dehydrogenase (rxn08900_c0), EC 1.1.5.4, 1.1.3.3
   L-Malate + Ubiquinone-8 -> Oxaloacetate + Ubiquinol-8  (cytosol)

29. MDH4 (rxn10985_c0), EC 1.1.5.4, 1.1.3.3
   L-Malate + Menaquinone6 -> Oxaloacetate + Menaquinol6  (cytosol)

Genes: NZ_CP036532_1_2137393_2138607, NZ_CP036532_1_59208_60149, NZ_CP036532_1_60803_61987, NZ_CP036532_1_62009_62893, NZ_CP036532_1_2222464_2224083, NZ_CP036532_1_480762_482141, NZ_CP036532_1_3395748_3395062, NZ_CP036532_1_3399577_3397775